Gut microbiome atlas model msp_0857: Galactose metabolism
Organism: unclassified Muribaculaceae (metagenomic species pangenome msp_0857)
16 reactions.
The model file names no subsystems; reactions are grouped by the subsystem or pathway that their identifiers have in BiGG, VMH, KEGG or MetaCyc, so a group may be only a fragment of its pathway.

reaction | equation | compartment | EC | gene rule | PMID
rxn00214: UDPglucose 4-epimerase | UDP-glucose <=> UDP-galactose | cytosol | 5.1.3.2 | - | -
rxn00819: Galactosylglycerol galactohydrolase | H2O + Galactosylglycerol => Glycerol + Galactose | cytosol | 3.2.1.22 | - | -
rxn00808: ATP:D-galactose 1-phosphotransferase | ATP + Galactose => ADP + D-Galactose 1-phosphate | cytosol | 2.7.1.6 | - | -
rxn00890: 1-alpha-D-Galactosyl-myo-inositol galactohydrolase | H2O + Galactinol => Galactose + L-Inositol | cytosol | 3.2.1.22 | - | -
rxn00977: Epimelibiose galactohydrolase | H2O + Epimelibiose => Galactose + D-Mannose | cytosol | 3.2.1.22 | - | -
rxn02093: Melibiitol galactohydrolase | H2O + Melibiitol => Galactose + Sorbitol | cytosol | 3.2.1.22 | - | -
rxn02314: ATP:D-tagatose-6-phosphate 1-phosphotransferase | ATP + D-Tagatose 6-phosphate => ADP + D-Tagatose 1,6-biphosphate | cytosol | 2.7.1.11, 2.7.1.144, 2.7.1.145, 2.7.1.56 | - | -
rxn02317: ITP:D-Tagatose 6-phosphate 1-phosphotransferase | ITP + D-Tagatose 6-phosphate <=> IDP + D-Tagatose 1,6-biphosphate | cytosol | 2.7.1.11 | - | -
rxn02315: CTP:D-Tagatose 6-phosphate 1-phosphotransferase | CTP + D-Tagatose 6-phosphate => CDP + D-Tagatose 1,6-biphosphate | cytosol | 2.7.1.11 | - | -
rxn02316: UTP:D-Tagatose 6-phosphate 1-phosphotransferase | UTP + D-Tagatose 6-phosphate => UDP + D-Tagatose 1,6-biphosphate | cytosol | 2.7.1.11 | - | -
rxn02596: a-galactosidase (stachyose) | H2O + Stachyose => Galactose + Melitose | cytosol | 3.2.1.22 | - | -
rxn00818: Raffinose galactohydrolase | H2O + Melitose => Sucrose + Galactose | cytosol | 3.2.1.22 | - | -
rxn00575: alpha-D-Glucoside glucohydrolase | H2O + Sucrose => D-Glucose + D-Fructose | cytosol | 3.2.1.20, 3.2.1.26, 3.2.1.48 | - | -
rxn03838 | H2O + Manninotriose => Galactose + Melibiose | cytosol | 3.2.1.22 | - | -
rxn00817: alpha-D-Glucoside glucohydrolase | H2O + Melibiose => D-Glucose + Galactose | cytosol | 3.2.1.20, 3.2.1.22 | - | -
rxn06934: Protein-N(pai)-phosphohistidine:sugar N(pai)-phosphotransferase | H+ + Dulcose + Protein N-pros-phosphohistidine => Galactitol 1-phosphate + Protein histidine | cytosol | 2.7.1.69 | - | -